Protoheme biosynthesis in Sphingorhabdus lacus

Class: Porphyrin-containing compound metabolism. Proteins placed by automatic annotation (unreviewed entries).

Sub-pathway: protoheme from protoporphyrin-IX
Step 1 of 1: protoporphyrin ferrochelatase (EC 4.98.1.1); coproporphyrin ferrochelatase (EC 4.99.1.9). Genes: hemH (EUU25_09675, A0A6I6L4K6)
  heme b + 2 H(+) = protoporphyrin IX + Fe(2+) [RHEA:22584]
  Fe-coproporphyrin III + 2 H(+) = coproporphyrin III + Fe(2+) [RHEA:49572]
